Organism: Palleronia sediminis. Proteins placed by automatic annotation (unreviewed entries).

Sub-pathway: L-cysteine from L-serine
Step 1 of 2: serine O-acetyltransferase (EC 2.3.1.30). Genes: cysE (E2L08_09670, A0A4R6A9Q3)
  L-serine + acetyl-CoA = O-acetyl-L-serine + CoA [RHEA:24560]

Pathway: L-cysteine biosynthesis (amino-acid biosynthesis) in Palleronia sediminis.
